Pathway: Lysine biosynthesis - Leptospira noguchii
KEGG pathway lno00300
Organism: Leptospira noguchii (Prokaryotes > Bacteria > Spirochaetota > Leptospira)
Projected from a reference pathway through KEGG orthologs, so not all of it need apply to this organism.
Class: Metabolism > Amino acid metabolism

Lysine biosynthesis, DAP aminotransferase pathway, aspartate => lysine (module M00527, complete in this genome)
1) L-Aspartate => 4-Phospho-L-aspartate. ATP + L-Aspartate <=> ADP + 4-Phospho-L-aspartate (R00480, EC 2.7.2.4). Catalysed by aspartate kinase: MAL08_14655.
2) 4-Phospho-L-aspartate => L-Aspartate 4-semialdehyde. L-Aspartate 4-semialdehyde + Orthophosphate + NADP+ <=> 4-Phospho-L-aspartate + NADPH + H+ (R02291, EC 1.2.1.11). Catalysed by aspartate-semialdehyde dehydrogenase: asd (MAL08_19360).
3) L-Aspartate 4-semialdehyde => (2S,4S)-4-Hydroxy-2,3,4,5-tetrahydrodipicolinate. L-Aspartate 4-semialdehyde + Pyruvate <=> (2S,4S)-4-Hydroxy-2,3,4,5-tetrahydrodipicolinate + H2O (R10147, EC 4.3.3.7). Catalysed by 4-hydroxy-tetrahydrodipicolinate synthase: dapA (MAL08_04825).
4) (2S,4S)-4-Hydroxy-2,3,4,5-tetrahydrodipicolinate => 2,3,4,5-Tetrahydrodipicolinate. 2,3,4,5-Tetrahydrodipicolinate + NAD+ + H2O <=> (2S,4S)-4-Hydroxy-2,3,4,5-tetrahydrodipicolinate + NADH + H+ (R04198, EC 1.17.1.8). Catalysed by 4-hydroxy-tetrahydrodipicolinate reductase: dapB (MAL08_04830). Alternatively: 2,3,4,5-Tetrahydrodipicolinate + NADP+ + H2O <=> (2S,4S)-4-Hydroxy-2,3,4,5-tetrahydrodipicolinate + NADPH + H+ (R04199, EC 1.17.1.8). Catalysed by 4-hydroxy-tetrahydrodipicolinate reductase: dapB.
5) 2,3,4,5-Tetrahydrodipicolinate <=> LL-2,6-Diaminoheptanedioate. LL-2,6-Diaminoheptanedioate + 2-Oxoglutarate <=> 2,3,4,5-Tetrahydrodipicolinate + L-Glutamate + H2O (R07613, EC 2.6.1.83). Catalysed by LL-diaminopimelate aminotransferase: MAL08_03855.
6) LL-2,6-Diaminoheptanedioate <=> meso-2,6-Diaminoheptanedioate (R02735, EC 5.1.1.7). Catalysed by diaminopimelate epimerase: dapF (MAL08_00395).
7) meso-2,6-Diaminoheptanedioate => L-Lysine. meso-2,6-Diaminoheptanedioate <=> L-Lysine + CO2 (R00451, EC 4.1.1.20). Catalysed by diaminopimelate decarboxylase: MAL08_05085.

Further reactions
- N-Succinyl-2-L-amino-6-oxoheptanedioate <=> N-Succinyl-LL-2,6-diaminoheptanedioate. N-Succinyl-LL-2,6-diaminoheptanedioate + 2-Oxoglutarate <=> N-Succinyl-2-L-amino-6-oxoheptanedioate + L-Glutamate (R04475, EC 2.6.1.17). Catalysed by acetylornithine/N-succinyldiaminopimelate aminotransferase: MAL08_09490.
- meso-2,6-Diaminoheptanedioate => UDP-N-acetylmuramoyl-L-alanyl-gamma-D-glutamyl-meso-2,6-diaminopimelate. ATP + UDP-N-acetylmuramoyl-L-alanyl-D-glutamate + meso-2,6-Diaminoheptanedioate <=> ADP + Orthophosphate + UDP-N-acetylmuramoyl-L-alanyl-gamma-D-glutamyl-meso-2,6-diaminopimelate (R02788, EC 6.3.2.13). Catalysed by UDP-N-acetylmuramoyl-L-alanyl-D-glutamate--2,6-diaminopimelate ligase: MAL08_09045.
- UDP-N-acetylmuramoyl-L-alanyl-gamma-D-glutamyl-meso-2,6-diaminopimelate => UDP-N-acetylmuramoyl-L-alanyl-D-glutamyl-6-carboxy-L-lysyl-D-alanyl-D-alanine. ATP + UDP-N-acetylmuramoyl-L-alanyl-gamma-D-glutamyl-meso-2,6-diaminopimelate + D-Alanyl-D-alanine <=> ADP + Orthophosphate + UDP-N-acetylmuramoyl-L-alanyl-D-glutamyl-6-carboxy-L-lysyl-D-alanyl-D-alanine (R04617, EC 6.3.2.10). Catalysed by UDP-N-acetylmuramoyl-tripeptide--D-alanyl-D-alanine ligase: murF (MAL08_07055).
- L-Homoserine <=> L-Aspartate 4-semialdehyde. L-Homoserine + NAD+ <=> L-Aspartate 4-semialdehyde + NADH + H+ (R01773, EC 1.1.1.3). Catalysed by homoserine dehydrogenase: MAL08_02440.
- L-Homoserine <=> L-Aspartate 4-semialdehyde. L-Homoserine + NADP+ <=> L-Aspartate 4-semialdehyde + NADPH + H+ (R01775, EC 1.1.1.3). Catalysed by homoserine dehydrogenase: MAL08_02440.

Modules complete in this genome
- Lysine biosynthesis, DAP aminotransferase pathway, aspartate => lysine (M00527)
